Organism: Triticum dicoccoides
Source: MapMan bin assignment (PLAZA 5.0)

Component ILP1 (1):
LOC119287319

Component STIPL (4):
TRIDC2AG020450, TRIDC3BG017860, LOC119307402, TRIDC5AG007550

Helicase component Prp43 (2):
LOC119285487, LOC119290642

MapMan bin: RNA processing > pre-mRNA splicing > spliceosome assembly and disassembly > Intron-Lariat Spliceosome (ILS) complex
Identifier: 16.2.7.3
Parent bin: RNA processing > pre-mRNA splicing > spliceosome assembly and disassembly
Child terms with annotated genes: RNA processing > pre-mRNA splicing > spliceosome assembly and disassembly > Intron-Lariat Spliceosome (ILS) complex > component ILP1 (1); RNA processing > pre-mRNA splicing > spliceosome assembly and disassembly > Intron-Lariat Spliceosome (ILS) complex > component STIPL (4); RNA processing > pre-mRNA splicing > spliceosome assembly and disassembly > Intron-Lariat Spliceosome (ILS) complex > helicase component Prp43 (2)
